A KEGG organism pathway
Organism: Pseudomonas viciae (Prokaryotes > Bacteria > other Gammaproteobacteria > Pseudomonas)
Genes are placed on KEGG's reference pathway by orthology. The organism may not use every step.

Reaction sequence 1 (genes listed for only part of it)
(1) UDP-N-acetyl-alpha-D-glucosamine => UDP-3-O-(3-hydroxytetradecanoyl)-N-acetylglucosamine. (3R)-3-Hydroxytetradecanoyl-[acyl-carrier protein] + UDP-N-acetyl-alpha-D-glucosamine <=> Acyl-carrier protein + UDP-3-O-(3-hydroxytetradecanoyl)-N-acetylglucosamine (R04567, EC 2.3.1.129). Catalysed by UDP-N-acetylglucosamine acyltransferase: EPZ47_05820.
(2) UDP-3-O-(3-hydroxytetradecanoyl)-N-acetylglucosamine => UDP-3-O-(3-hydroxytetradecanoyl)-D-glucosamine. UDP-3-O-(3-hydroxytetradecanoyl)-N-acetylglucosamine + H2O <=> UDP-3-O-(3-hydroxytetradecanoyl)-D-glucosamine + Acetate (R04587, EC 3.5.1.108). Catalysed by UDP-3-O-[3-hydroxymyristoyl] N-acetylglucosamine deacetylase: EPZ47_24460.
(3) UDP-3-O-(3-hydroxytetradecanoyl)-D-glucosamine => UDP-2,3-bis(3-hydroxytetradecanoyl)glucosamine. UDP-3-O-(3-hydroxytetradecanoyl)-D-glucosamine + (3R)-3-Hydroxytetradecanoyl-[acyl-carrier protein] <=> UDP-2,3-bis(3-hydroxytetradecanoyl)glucosamine + Acyl-carrier protein (R04550, EC 2.3.1.191). Catalysed by UDP-3-O-[3-hydroxymyristoyl] glucosamine N-acyltransferase: lpxD (EPZ47_05810).
(4) UDP-2,3-bis(3-hydroxytetradecanoyl)glucosamine => Lipid X. UDP-2,3-bis(3-hydroxytetradecanoyl)glucosamine + H2O <=> UMP + Lipid X (R04549, EC 3.6.1.54). Catalysed by UDP-2,3-diacylglucosamine hydrolase: EPZ47_19030.
(5) UDP-2,3-bis(3-hydroxytetradecanoyl)glucosamine + Lipid X => Lipid A disaccharide. UDP-2,3-bis(3-hydroxytetradecanoyl)glucosamine + Lipid X <=> UDP + Lipid A disaccharide (R04606, EC 2.4.1.182). Catalysed by lipid-A-disaccharide synthase: EPZ47_05825.
(6) Lipid A disaccharide => 2,3,2'3'-Tetrakis(3-hydroxytetradecanoyl)-D-glucosaminyl-1,6-beta-D-glucosamine 1,4'-bisphosphate. ATP + Lipid A disaccharide <=> ADP + 2,3,2'3'-Tetrakis(3-hydroxytetradecanoyl)-D-glucosaminyl-1,6-beta-D-glucosamine 1,4'-bisphosphate (R04657, EC 2.7.1.130). Catalysed by tetraacyldisaccharide 4'-kinase: EPZ47_20590.
(7) 2,3,2'3'-Tetrakis(3-hydroxytetradecanoyl)-D-glucosaminyl-1,6-beta-D-glucosamine 1,4'-bisphosphate => 3-Deoxy-D-manno-octulosonyl-lipid IV(A). 2,3,2'3'-Tetrakis(3-hydroxytetradecanoyl)-D-glucosaminyl-1,6-beta-D-glucosamine 1,4'-bisphosphate + CMP-3-deoxy-D-manno-octulosonate <=> 3-Deoxy-D-manno-octulosonyl-lipid IV(A) + CMP (R04658, EC 2.4.99.12). Catalysed by 3-deoxy-D-manno-octulosonic-acid transferase: EPZ47_02525.
(8) 3-Deoxy-D-manno-octulosonyl-lipid IV(A) => KDO2-lipid IVA. 3-Deoxy-D-manno-octulosonyl-lipid IV(A) + CMP-3-deoxy-D-manno-octulosonate <=> KDO2-lipid IVA + CMP (R05074, EC 2.4.99.13). Catalysed by 3-deoxy-D-manno-octulosonic-acid transferase: EPZ47_02525.
(9) KDO2-lipid IVA => Lauroyl-KDO2-lipid IV(A). Dodecanoyl-[acyl-carrier protein] + KDO2-lipid IVA <=> Lauroyl-KDO2-lipid IV(A) + Acyl-carrier protein (R05146, EC 2.3.1.241). Catalysed by Kdo2-lipid IVA lauroyltransferase/acyltransferase: EPZ47_21525, EPZ47_00065.
(10) Lauroyl-KDO2-lipid IV(A) => KDO2-lipid A. Reaction R05075. No gene is listed for this step.

Further reactions
  1-Dephospho-KDO2-lipid A => 1-PEtN-KDO2-lipid A. Phosphatidylethanolamine + 1-Dephospho-KDO2-lipid A <=> Diacylglycerol + 1-PEtN-KDO2-lipid A (R12202, EC 2.7.8.43). Catalysed by lipid A ethanolaminephosphotransferase: EPZ47_07405.
  Lipid IVB => Deacyl-lipid IVB. Lipid IVB + H2O <=> Deacyl-lipid IVB + (R)-3-Hydroxymyristic acid (R12198, EC 3.1.1.-). Catalysed by lipid A 3-O-deacylase: EPZ47_24825.
  2,3,2'3'-Tetrakis(3-hydroxytetradecanoyl)-D-glucosaminyl-1,6-beta-D-glucosamine 1,4'-bisphosphate => Deacyl-lipid IVA. 2,3,2'3'-Tetrakis(3-hydroxytetradecanoyl)-D-glucosaminyl-1,6-beta-D-glucosamine 1,4'-bisphosphate + H2O <=> Deacyl-lipid IVA + (R)-3-Hydroxymyristic acid (R12199, EC 3.1.1.-). Catalysed by lipid A 3-O-deacylase: EPZ47_24825.
  KDO2-lipid A => KDO2-lipid A 1-(2-aminoethyl diphosphate). Phosphatidylethanolamine + KDO2-lipid A <=> Diacylglycerol + KDO2-lipid A 1-(2-aminoethyl diphosphate) (R11555, EC 2.7.8.43). Catalysed by lipid A ethanolaminephosphotransferase: EPZ47_07405.
  KDO2-lipid A 1-(2-aminoethyl diphosphate) => KDO2-lipid A 1,4'-bis(2-aminoethyl diphosphate). Phosphatidylethanolamine + KDO2-lipid A 1-(2-aminoethyl diphosphate) <=> Diacylglycerol + KDO2-lipid A 1,4'-bis(2-aminoethyl diphosphate) (R11557, EC 2.7.8.43). Catalysed by lipid A ethanolaminephosphotransferase: EPZ47_07405.
  KDO2-lipid A => (S)-2-Hydroxymyristate-modified lipid A. KDO2-lipid A + 2-Oxoglutarate + Oxygen <=> (S)-2-Hydroxymyristate-modified lipid A + Succinate + CO2 (R12210, EC 1.14.11.-). Catalysed by beta-hydroxylase: EPZ47_07550, lpxO (EPZ47_13575).
  D-Arabinose 5-phosphate => 3-Deoxy-D-manno-octulosonate 8-phosphate. 3-Deoxy-D-manno-octulosonate 8-phosphate + Orthophosphate <=> Phosphoenolpyruvate + D-Arabinose 5-phosphate + H2O (R03254, EC 2.5.1.55). Catalysed by 2-dehydro-3-deoxyphosphooctonate aldolase (KDO 8-P synthase): kdsA (EPZ47_05855).
  3-Deoxy-D-manno-octulosonate 8-phosphate => 3-Deoxy-D-manno-octulosonate. 3-Deoxy-D-manno-octulosonate 8-phosphate + H2O <=> 3-Deoxy-D-manno-octulosonate + Orthophosphate (R03350, EC 3.1.3.45). Catalysed by 3-deoxy-D-manno-octulosonate 8-phosphate phosphatase (KDO 8-P phosphatase): EPZ47_04520.
  3-Deoxy-D-manno-octulosonate => CMP-3-deoxy-D-manno-octulosonate. CTP + 3-Deoxy-D-manno-octulosonate <=> Diphosphate + CMP-3-deoxy-D-manno-octulosonate (R03351, EC 2.7.7.38). Catalysed by 3-deoxy-manno-octulosonate cytidylyltransferase (CMP-KDO synthetase): EPZ47_20580.
  Sedoheptulose 7-phosphate <=> D-glycero-beta-D-manno-Heptose 7-phosphate (R05645, EC 5.3.1.28). Catalysed by D-sedoheptulose 7-phosphate isomerase: EPZ47_24560.
  D-glycero-beta-D-manno-Heptose 7-phosphate => D-glycero-beta-D-manno-Heptose 1,7-bisphosphate. ATP + D-glycero-beta-D-manno-Heptose 7-phosphate <=> ADP + D-glycero-beta-D-manno-Heptose 1,7-bisphosphate (R05646, EC 2.7.1.167). Catalysed by D-beta-D-heptose 7-phosphate kinase / D-beta-D-heptose 1-phosphate adenosyltransferase: hldE (EPZ47_02495).
  D-glycero-beta-D-manno-Heptose 1,7-bisphosphate => D-glycero-beta-D-manno-Heptose 1-phosphate. D-glycero-beta-D-manno-Heptose 1,7-bisphosphate + H2O <=> D-glycero-beta-D-manno-Heptose 1-phosphate + Orthophosphate (R05647, EC 3.1.3.82). Catalysed by D-glycero-D-manno-heptose 1,7-bisphosphate phosphatase: EPZ47_00045.
  D-glycero-beta-D-manno-Heptose 1-phosphate => ADP-D-glycero-beta-D-manno-heptose. ATP + D-glycero-beta-D-manno-Heptose 1-phosphate <=> Diphosphate + ADP-D-glycero-beta-D-manno-heptose (R05644, EC 2.7.7.70). Catalysed by D-beta-D-heptose 7-phosphate kinase / D-beta-D-heptose 1-phosphate adenosyltransferase: hldE.
  Sedoheptulose 7-phosphate <=> D-glycero-alpha-D-manno-Heptose 7-phosphate (R09769, EC 5.3.1.28). Catalysed by D-sedoheptulose 7-phosphate isomerase: EPZ47_24560.
  D-glycero-alpha-D-manno-Heptose 1,7-bisphosphate => D-glycero-alpha-D-manno-Heptose 1-phosphate. D-glycero-alpha-D-manno-Heptose 1,7-bisphosphate + H2O <=> D-glycero-alpha-D-manno-Heptose 1-phosphate + Orthophosphate (R09771, EC 3.1.3.83). Catalysed by D-glycero-D-manno-heptose 1,7-bisphosphate phosphatase: EPZ47_00045.
  Octadecanoyl-[acyl-carrier protein] + H. pylori KDO2-lipid IVA <=> Stearoyl-KDO2-lipid IVA + Acyl-carrier protein (R12193, EC 2.3.1.-). Catalysed by Kdo2-lipid IVA lauroyltransferase/acyltransferase: EPZ47_21525, EPZ47_00065.
  D-Arabinose 5-phosphate <=> D-Ribulose 5-phosphate (R01530, EC 5.3.1.13). Catalysed by arabinose-5-phosphate isomerase: EPZ47_04525.
  3-Deoxy-D-manno-octulosonyl-lipid IV(A) + CMP-3-deoxy-D-manno-octulosonate <=> Di[3-deoxy-D-manno-octulosonyl]-lipid IV(A) + CMP (R06285, EC 2.4.99.13). Catalysed by 3-deoxy-D-manno-octulosonic-acid transferase: EPZ47_02525.

Other genes on the map
  waaC (EPZ47_02415): lipopolysaccharide heptosyltransferase I [K02841; EC 2.4.99.23]
  waaF (EPZ47_02410): lipopolysaccharide heptosyltransferase II [K02843; EC 2.4.99.24]
  rfaP (EPZ47_02425): lipopolysaccharide core heptose(I) kinase RfaP [K02848; EC 2.7.1.235]
  cptA (EPZ47_13445): phosphoethanolamine transferase CptA [K19353; EC 2.7.8.-]
  EPZ47_02420: glycosyltransferase [K02844; EC 2.4.1.-]

Compounds on the reference map, across all species
UDP-N-acetyl-alpha-D-glucosamine; D-Ribulose 5-phosphate; Acyl-carrier protein; D-Arabinose 5-phosphate; 3-Deoxy-D-manno-octulosonate; Octadecanoyl-[acyl-carrier protein]; CMP-3-deoxy-D-manno-octulosonate; 3-Deoxy-D-manno-octulosonate 8-phosphate; UDP-2,3-bis(3-hydroxytetradecanoyl)glucosamine; UDP-3-O-(3-hydroxytetradecanoyl)-N-acetylglucosamine; Lipid X; 2,3,2'3'-Tetrakis(3-hydroxytetradecanoyl)-D-glucosaminyl-1,6-beta-D-glucosamine 1,4'-bisphosphate; Lipid A disaccharide; Dodecanoyl-[acyl-carrier protein]; Sedoheptulose 7-phosphate; Tetradecanoyl-[acp]; UDP-3-O-(3-hydroxytetradecanoyl)-D-glucosamine; 3-Deoxy-D-manno-octulosonyl-lipid IV(A); KDO2-lipid IVA; KDO2-lipid A; Lauroyl-KDO2-lipid IV(A); ADP-D-glycero-beta-D-manno-heptose; ADP-L-glycero-beta-D-manno-heptose; D-glycero-beta-D-manno-Heptose 7-phosphate; D-glycero-beta-D-manno-Heptose 1-phosphate; D-glycero-beta-D-manno-Heptose 1,7-bisphosphate; 4-O-Phospho-alpha-Kdo-(2->6)-lipid IVA; D-glycero-alpha-D-manno-Heptose 7-phosphate; D-glycero-alpha-D-manno-Heptose 1,7-bisphosphate; D-glycero-alpha-D-manno-Heptose 1-phosphate; GDP-D-glycero-alpha-D-manno-heptose; Lipid IIA; alpha-Kdo-(2->4)-alpha-Kdo-(2->6)-[4-P-L-Ara4N]-lipid A; (9Z)-Hexadec-9-enoyl-KDO2-lipid IV(A); KDO2-lipid A 1-diphosphate; PEtN-KDO2-lipid A; KDO2-lipid A 1-(2-aminoethyl diphosphate); KDO2-lipid A 1,4'-bis(2-aminoethyl diphosphate); Lipid IVB; Deacyl-lipid IVB; Deacyl-lipid IVA; H. pylori KDO2-lipid A; Palmitoleoyl-myristoyl-KDO2-lipid A; 3'-O-Deacylated KDO2-lipid A; C16-KDO2-lipid A; 1-Dephospho-KDO2-lipid A; 1-PEtN-KDO2-lipid A; 1-PEtN-KDO-lipid A; 4'-Dephosphorylated 1-PEtN-KDO-lipid A; H. pylori KDO-lipid A; Stearoyl-KDO2-lipid IVA; Lipid IIB; (S)-2-Hydroxymyristate-modified lipid A; H. pylori KDO2-lipid IVA

This pathway is Lipopolysaccharide biosynthesis - Pseudomonas viciae.
KEGG pathway pvk00540
Class: Metabolism > Glycan biosynthesis and metabolism

Lipopolysaccharide (LPS) is the major component of the outer membrane of Gram-negative bacteria consisting of three domains: a hydrophobic anchor called lipid A, a non-repeating core oligosaccharide (OS) and a repetitive glycan polymer called O-antigen or O-polysaccharide (O-PS). The enzymes for the biosynthesis of lipid A are well conserved among Gram-negative bacterial species. The core OS connecting lipid A with O-antigen is divided into inner and outer parts. Five core types, K-12 and R1-R4, are identified in Escherichia coli, with the common inner part composed of Kdo (ketodeoxyoctulosonic acid) and Hep (heptose) residues and the outer part made of various sugar residues. O-antigen is the most variable part used for serotyping of pathogenic Escherichia coli, where about 170 types are known. All three domains are involved in toxicity, pathogenicity, antimicrobial resistance and other activities.

Related pathways
  Pentose phosphate pathway; Amino sugar and nucleotide sugar metabolism
